Muscarinic acetylcholine receptor M1 (Muscarinic acetylcholine receptor M3, CHRM3, UniProt P41984)

Organism: Bos taurus

Regulation
[Muscarinic acetylcholine receptor M1:5-hydroxytryptamine receptor 2C:Gαq:Guanine nucleotide-binding protein G(I)/G(S)/G(T) subunit beta-1:Guanine nucleotide-binding protein G(T) subunit gamma-T1:Tubby protein homolog] activates (+) [Gαq:1-phosphatidylinositol 4,5-bisphosphate phosphodiesterase beta1:Tubby protein homolog:PIP2 [3H]]

Function
The muscarinic acetylcholine receptor mediates various cellular responses, including inhibition of adenylate cyclase, breakdown of phosphoinositides and modulation of potassium channels through the action of G proteins. Primary transducing effect is Pi turnover.